Organism: Rattus norvegicus (translated from human by orthology)

Regulation collected from pathway and interaction resources:
Foxp3 regulates transcription of [this gene product] [HTRIdb; PMID 20554955]

Target: A0A8I6A2D6
Identifier: A0A8I6A2D6